Methylerythritol phosphate pathway

Organism: Oryza minuta
Source: Plant Reactome R-OMI-1119464; GO: isopentenyl diphosphate biosynthetic process, methylerythritol phosphate pathway (GO:0019288)

Inferred computationally, by protein orthology, from the curated rice pathway; names of forms and residue numbers follow that pathway's proteins.

Part of: Cofactor biosyntheses

Steps, following the curated links (steps without a link are placed after those that make their inputs):

Reaction 1: 1-deoxy-D-xylulose-5-phosphate synthase
Inputs: GA3P + PYR
Outputs: 1-deoxy-D-xylulose 5-phosphate + CO2
Location: plastid stroma
Enzyme or catalyst: 1-deoxy-D-xylulose-5-phosphate synthase, 1-deoxy-D-xylulose-5-phosphate synthase activity (EC 2.2.1.7)
Where:
  GA3P = D-glyceraldehyde 3-phosphate(2-)
  PYR = pyruvate
  1-deoxy-D-xylulose-5-phosphate synthase = any of Homologues of transketolase (LOC_OS05G33840.1), MiLcomp133789_c0_seq1
  Homologues of transketolase (LOC_OS05G33840.1) = any of MiLcomp143406_c3_seq5, MiLcomp143406_c3_seq2, MiLcomp143406_c3_seq4, MiLcomp143406_c3_seq1, MiLcomp142008_c1_seq1

Reaction 2: 2-C-methyl-D-erythritol-4-phosphate+NADP+->1-deoxy-D-xylulose 5-phosphate+NADPH
Inputs: 1-deoxy-D-xylulose 5-phosphate + NADPH
Outputs: 2-C-methyl-D-erythritol-4-phosphate + NADP+
Location: plastid stroma
Enzyme or catalyst: Homologues of 1-deoxy-D-xylulose 5-phosphate reductoisomerase (LOC_OS01G01710.1), 1-deoxy-D-xylulose-5-phosphate reductoisomerase activity (EC 1.1.1.267)
Where:
  2-C-methyl-D-erythritol-4-phosphate = 2-C-methyl-D-erythritol 4-(dihydrogen phosphate)
  Homologues of 1-deoxy-D-xylulose 5-phosphate reductoisomerase (LOC_OS01G01710.1) = any of MiLcomp51205_c0_seq1, MiLcomp136404_c0_seq1
Follows, from another pathway: 1-deoxy-D-xylulose-5-phosphate synthase (in Pyridoxal 5'-phosphate biosynthesis)
Leads to: step 3

Reaction 3: 2-C-methyl-D-erythritol 4-phosphate cytidylyltransferase
Inputs: 2-C-methyl-D-erythritol-4-phosphate + CTP
Outputs: 4-(cytidine 5'-diphospho)-2-C-methyl-D-erythritol + PPi
Location: plastid stroma
Enzyme or catalyst: Homologues of 2-C-methyl-D-erythritol 4-phosphate cytidylyltransferase (LOC_OS01G66360.1), 2-C-methyl-D-erythritol 4-phosphate cytidylyltransferase activity (EC 2.7.7.60)
Where:
  4-(cytidine 5'-diphospho)-2-C-methyl-D-erythritol = 4-CDP-2-C-methyl-D-erythritol
  Homologues of 2-C-methyl-D-erythritol 4-phosphate cytidylyltransferase (LOC_OS01G66360.1) = any of MiLcomp131420_c0_seq2, MiLcomp131420_c0_seq3, MiLcomp131420_c0_seq1
Leads to: step 4

Reaction 4: 4-(cytidine 5'-diphospho)-2-C-methyl-D-erythritol kinase
Inputs: 4-(cytidine 5'-diphospho)-2-C-methyl-D-erythritol + ATP
Outputs: 2-phospho-4-(cytidine 5'-diphospho)-2-C-methyl-D-erythritol + ADP
Location: plastid stroma
Enzyme or catalyst: Homologues of GHMP kinases ATP-binding protein (LOC_OS01G58790.1), 4-(cytidine 5'-diphospho)-2-C-methyl-D-erythritol kinase activity (EC 2.7.1.148)
Where:
  2-phospho-4-(cytidine 5'-diphospho)-2-C-methyl-D-erythritol = 4-CDP-2-C-methyl-D-erythritol 2-phosphate
  Homologues of GHMP kinases ATP-binding protein (LOC_OS01G58790.1) = any of MiLcomp125278_c0_seq1, MiLcomp125278_c0_seq2
Leads to: step 5

Reaction 5: 2-C-methyl-D-erythritol 2,4-cyclodiphosphate synthase
Inputs: 2-phospho-4-(cytidine 5'-diphospho)-2-C-methyl-D-erythritol
Outputs: 2-C-methyl-D-erythritol-2,4-cyclodiphosphate + cytidine 5'-monophosphate
Location: plastid stroma
Enzyme or catalyst: MiLcomp118749_c0_seq1, 2-C-methyl-D-erythritol 2,4-cyclodiphosphate synthase activity (EC 4.6.1.12)
Where:
  2-C-methyl-D-erythritol-2,4-cyclodiphosphate = 2-C-methyl-D-erythritol 2,4-cyclic diphosphate
Leads to: step 6

Reaction 6: 1-hydroxy-2-methyl-2-(E)-butenyl 4-diphosphate+H2O+a protein disulfide->2-C-methyl-D-erythritol-2,4-cyclodiphosphate+a protein dithiol
Inputs: 2-C-methyl-D-erythritol-2,4-cyclodiphosphate + a protein dithiol
Outputs: 1-hydroxy-2-methyl-2-(E)-butenyl 4-diphosphate + a protein disulfide + H2O
Location: plastid stroma
Enzyme or catalyst: MiLcomp136947_c0_seq1, oxidoreductase activity, acting on CH or CH2 groups, disulfide as acceptor (EC 1.17.4)
Where:
  a protein dithiol = protein dithiol
  1-hydroxy-2-methyl-2-(E)-butenyl 4-diphosphate = (2E)-4-hydroxy-3-methylbut-2-en-1-yl diphosphate
  a protein disulfide = protein disulfide

Reaction 7: 1-hydroxy-2-methyl-2-(E)-butenyl 4-diphosphate+NAD(P)H+H+->delta3-isopentenyl-PP+NAD(P)++H2O
Inputs: 1-hydroxy-2-methyl-2-(E)-butenyl 4-diphosphate + NAD(P)H + H+
Outputs: IPPP + H2O + NAD(P)+
Location: plastid stroma
Enzyme or catalyst: MiLcomp137417_c0_seq1, 4-hydroxy-3-methylbut-2-enyl diphosphate reductase activity (EC 1.17.7.4)
Where:
  NAD(P)H = any of NADH, NADPH
  IPPP = isopentenyl diphosphate(3-)
  NAD(P)+ = any of NAD+, NADP+
Leads to: step 8
Leads on, in another pathway, to: isopentenyl-diphosphate delta-isomerase (in Mevalonate pathway)

Reaction 8: Isopentenyl-diphosphate delta-isomerase
Inputs: IPPP
Outputs: DMAPP
Location: plastid stroma
Where:
  DMAPP = prenyl diphosphate
Follows, from another pathway: diphosphomevalonate decarboxylase (in Mevalonate pathway)

Reaction 9: 1-hydroxy-2-methyl-2-(E)-butenyl 4-diphosphate+NAD(P)H+H+->dimethylallyl-PP+NAD(P)++H2O
Inputs: 1-hydroxy-2-methyl-2-(E)-butenyl 4-diphosphate + NAD(P)H + H+
Outputs: DMAPP + NAD(P)+ + H2O
Location: plastid stroma
Enzyme or catalyst: MiLcomp137417_c0_seq1, 4-hydroxy-3-methylbut-2-enyl diphosphate reductase activity (EC 1.17.7.4)

Participating genes (16): MiLcomp118749_c0_seq1, MiLcomp125278_c0_seq1, MiLcomp125278_c0_seq2, MiLcomp131420_c0_seq1, MiLcomp131420_c0_seq2, MiLcomp131420_c0_seq3, MiLcomp133789_c0_seq1, MiLcomp136404_c0_seq1, MiLcomp136947_c0_seq1, MiLcomp137417_c0_seq1, MiLcomp142008_c1_seq1, MiLcomp143406_c3_seq1, MiLcomp143406_c3_seq2, MiLcomp143406_c3_seq4, MiLcomp143406_c3_seq5, MiLcomp51205_c0_seq1